Cofactor biosyntheses

Organism: Cajanus cajan
Source: Plant Reactome R-CCA-2867929

Inferred computationally, by protein orthology, from the curated rice pathway; names of forms and residue numbers follow that pathway's proteins.

Part of: Metabolism and regulation
Child pathways:
- Ascorbate biosynthesis
- Biotin biosynthesis II
- Chlorophyll a biosynthesis I
- Chlorophyll a biosynthesis II
- Chlorophyll cycle
- Flavin biosynthesis
- Folate polyglutamylation I
- Folate polyglutamylation II
- Gamma-glutamyl cycle
- Glutathione biosynthesis
- Glutathione redox reactions I
- Glutathione redox reactions II
- Methylerythritol phosphate pathway
- NAD biosynthesis I (from aspartate)
- Pantothenate and coenzyme A biosynthesis III
- Pantothenate biosynthesis I
- Pantothenate biosynthesis II
- Pantothenate biosynthesis III
- Phylloquinone biosynthesis
- Pyridoxal 5'-phosphate biosynthesis
- Pyridoxal 5'-phosphate salvage pathway
- Pyridoxamine anabolism
- Tetrahydrofolate biosynthesis I
- Tetrahydrofolate biosynthesis II
- Tetrapyrrole biosynthesis I
- Thiamine biosynthesis
- Vitamin E biosynthesis

Members (sub-pathways included) (114): C.cajan_00685, C.cajan_00817, C.cajan_00910, C.cajan_01099, C.cajan_01675, C.cajan_01719, C.cajan_03112, C.cajan_03151, C.cajan_03629, C.cajan_04221, C.cajan_04492, C.cajan_05097, C.cajan_06470, C.cajan_06949, C.cajan_07025, C.cajan_07100, C.cajan_07110, C.cajan_07586, C.cajan_08177, C.cajan_08221, C.cajan_08771, C.cajan_09001, C.cajan_09032, C.cajan_09636, C.cajan_10216, C.cajan_10217, C.cajan_10218, C.cajan_10520, C.cajan_10763, C.cajan_11530, C.cajan_11531, C.cajan_11549, C.cajan_11961, C.cajan_12023, C.cajan_12570, C.cajan_13200, C.cajan_13236, C.cajan_13571, C.cajan_14403, C.cajan_14469, C.cajan_14869, C.cajan_15555, C.cajan_16193, C.cajan_16727, C.cajan_16883, C.cajan_17095, C.cajan_17241, C.cajan_17932, C.cajan_17949, C.cajan_17952, C.cajan_17953, C.cajan_18468, C.cajan_18595, C.cajan_18639, C.cajan_19522, C.cajan_19552, C.cajan_20363, C.cajan_20419, C.cajan_20752, C.cajan_20858, C.cajan_21034, C.cajan_21039, C.cajan_21055, C.cajan_21112, C.cajan_21114, C.cajan_22914, C.cajan_22930, C.cajan_23771, C.cajan_24026, C.cajan_24514, C.cajan_24988, C.cajan_25000, C.cajan_25001, C.cajan_25155, C.cajan_25160, C.cajan_25162, C.cajan_25333, C.cajan_25334, C.cajan_25388, C.cajan_25389, C.cajan_26787, C.cajan_27025, C.cajan_27802, C.cajan_28359, C.cajan_28388, C.cajan_28582, C.cajan_29186, C.cajan_29633, C.cajan_29773, C.cajan_30382, C.cajan_31110, C.cajan_32125, C.cajan_33686, C.cajan_34017, C.cajan_34085, C.cajan_34191, C.cajan_34415, C.cajan_34448, C.cajan_35220, C.cajan_35457, C.cajan_35889, C.cajan_36040, C.cajan_37664, C.cajan_38077, C.cajan_38707, C.cajan_39523, C.cajan_39729, C.cajan_41080, C.cajan_41891, C.cajan_42814, C.cajan_42964, C.cajan_43640, C.cajan_45060, C.cajan_45116